A KEGG organism pathway
Organism: Paenibacillus borealis (Prokaryotes > Bacteria > Bacilli > Paenibacillus)
The steps and any description are KEGG's general ones. This genome's genes are matched to them by orthology.

[Genes]
  PBOR_08445: hypothetical protein [K01897; EC 6.2.1.3]
  PBOR_35165: NUDIX hydrolase [K03426; EC 3.6.1.22]
  PBOR_11660: isocitrate dehydrogenase [K00031; EC 1.1.1.42]
  PBOR_04580: catalase [K03781; EC 1.11.1.6]
  PBOR_35230: hypothetical protein [K03781; EC 1.11.1.6]
  PBOR_03145: superoxide dismutase [K04564; EC 1.15.1.1]
  PBOR_03180: superoxide dismutase [K04564; EC 1.15.1.1]

The pathway described above: Peroxisome - Paenibacillus borealis
KEGG pathway pbd04146
Class: Cellular Processes > Transport and catabolism
